Pyrimidine salvage in Mariniflexile TRM1-10

Genome GCF_003425985.1 (Bacteroidota); 8 of 11 orthologous groups present.

- Cdd, Cytidine deaminase (COG0295; EC 3.5.4.5): CJ739_RS04220 (WP_117172793.1, 160 aa)
- Upp, Uracil phosphoribosyltransferase (COG0035; EC 2.4.2.9): CJ739_RS07255 (WP_117173859.1, 219 aa), CJ739_RS15885 (WP_117177047.1, 217 aa)
- PyrR, Uracil phosphoribosyltransferase (COG2065; EC 2.4.2.9): CJ739_RS00260 (WP_117172039.1, 167 aa), CJ739_RS17615 (WP_117177698.1, 179 aa)
- Udk, Uridine kinase (COG0572; EC 2.7.1.48): CJ739_RS11690 (WP_117175482.1, 201 aa)
- NrdB, Ribonucleotide reductase beta subunit (COG0208; EC 1.17.4.1): CJ739_RS09070 (WP_117174519.1, 326 aa)
- NrdA, Ribonucleotide reductase alpha subunit (COG0209; EC 1.17.4.1): CJ739_RS09075 (WP_117174521.1, 825 aa), CJ739_RS13710 (WP_117176286.1, 850 aa), CJ739_RS15890 (WP_117177049.1, 572 aa)
- Tdk, Thymidine kinase (COG1435; EC 2.7.1.21): CJ739_RS07965 (WP_117174132.1, 215 aa)
- Udp, Uridine phosphorylase (COG2820; EC 2.4.2.3): CJ739_RS17370 (WP_117177609.1, 288 aa)
Not found in this genome: SsnA (COG0402), DeoA (COG0213), URH1 (COG1957)
